Organism: Brachypodium stacei
Source: PlantRegMap
Method: promoter scan with the factor's binding motif, no further support

Genes with the motif in their promoter (409):
Brast04G256800, Brast04G182400, Brast08G089000, Brast07G173900, Brast04G161500, Brast06G033100, Brast01G037400, Brast05G124400, Brast04G224600, Brast04G072600, Brast02G107200, Brast02G007000, Brast09G094400, Brast04G062500, Brast02G297100, BrastK000300, Brast02G146800, Brast03G016600, Brast08G170100, Brast01G365500, Brast06G063300, Brast08G215000, Brast08G239100, Brast05G210200, Brast09G140700,
Brast02G381800, Brast02G152700, Brast03G191200, Brast08G099900, Brast03G157800, Brast08G031300, Brast01G247400, Brast02G205400, Brast08G196000, Brast03G253400, Brast08G044300, Brast10G042300, Brast09G113100, Brast04G085300, Brast10G140800, Brast04G314300, Brast02G261600, Brast01G013300, Brast04G187400, Brast07G220700, Brast08G224300, Brast06G234600, Brast03G149500, Brast02G273500, Brast02G253500,
Brast02G244500, Brast04G301500, Brast10G192300, Brast06G006400, Brast04G009000, Brast05G259400, Brast07G123000, Brast08G130200, Brast03G178100, Brast02G362900, Brast06G201800, Brast06G195000, Brast07G141900, Brast07G104300, Brast01G205300, Brast06G168500, Brast08G190500, Brast01G072000, Brast03G015200, Brast03G181200, Brast02G356100, Brast10G190200, Brast09G156900, Brast06G033500, Brast04G014400,
Brast05G069600, Brast06G200800, Brast09G267600, Brast10G052300, Brast09G257000, Brast05G131100, Brast03G167600, Brast05G257000, Brast10G100800, Brast04G330000, Brast01G130700, Brast03G101500, Brast08G005400, Brast03G183300, Brast09G265000, Brast06G111200, Brast04G138800, Brast01G113600, Brast04G223600, Brast02G202600, Brast01G386000, Brast06G141300, Brast04G244100, Brast08G229500, Brast08G134100,
Brast01G130900, Brast02G040700, Brast04G156500, Brast08G016900, Brast02G285400, Brast03G229500, Brast10G160900, Brast08G148900, Brast10G141100, Brast03G061800, Brast09G018000, Brast05G095300, Brast02G164400, Brast02G282200, Brast09G235700, Brast07G175300, Brast10G005800, Brast10G143800, Brast04G045900, Brast08G225800, Brast04G325200, Brast01G052700, Brast01G083000, Brast07G099900, Brast02G072900,
Brast04G253400, Brast04G126600, Brast09G097800, Brast04G341000, Brast01G336200, Brast10G046000, Brast10G099900, Brast02G307200, Brast03G090800, Brast07G166100, Brast08G053200, Brast03G255800, Brast07G031500, Brast08G107400, Brast04G220100, Brast04G132900, Brast06G016500, Brast02G388900, Brast10G165100, Brast03G300200, Brast09G242000, Brast01G385000, Brast10G075800, Brast06G243300, Brast02G058900,
Brast04G151800, Brast07G002400, Brast09G060200, Brast04G318400, Brast01G383300, Brast03G146900, Brast05G145200, Brast10G153100, Brast05G222200, Brast02G335200, Brast01G206700, Brast04G288900, Brast09G124800, Brast01G320500, Brast05G240800, Brast05G077400, Brast07G081000, Brast05G040000, Brast04G340700, Brast09G027700, Brast03G150500, Brast01G179500, Brast03G166600, Brast08G118000, Brast02G214900,
Brast04G282500, Brast03G102200, Brast04G007900, Brast03G078500, Brast01G063000, Brast06G145900, Brast03G269400, Brast01G251400, Brast05G267000, Brast04G305900, Brast09G004300, Brast03G138700, Brast05G083800, Brast04G270900, Brast05G286000, Brast01G286200, Brast06G191700, Brast04G224700, Brast06G041400, Brast05G210000, Brast08G188600, Brast01G111200, Brast09G246600, Brast01G191000, Brast02G127400,
Brast09G256200, Brast09G238000, Brast03G069300, Brast02G380600, Brast08G130000, Brast01G300600, Brast10G076700, Brast01G153900, Brast02G161700, Brast07G022900, Brast06G168100, Brast09G241700, Brast06G061000, Brast09G138500, Brast02G300400, Brast04G218600, Brast05G296800, Brast05G143200, Brast09G011600, Brast10G011600, Brast05G149100, Brast02G068900, Brast04G061600, Brast10G007300, Brast02G178300,
Brast04G307500, Brast06G204500, Brast03G300300, Brast02G357700, Brast06G186400, Brast02G195800, Brast03G296500, Brast09G137100, Brast07G078000, Brast01G029800, Brast05G236200, Brast02G267600, Brast03G075900, Brast04G234500, Brast04G261100, Brast03G085300, Brast02G344700, Brast09G018900, Brast04G031400, Brast08G072100, Brast04G204700, Brast06G033000, Brast04G335100, Brast01G067500, Brast01G190900,
Brast08G171800, Brast06G014800, Brast07G181100, Brast01G114800, Brast07G242600, Brast02G390700, Brast04G251400, Brast03G055700, Brast08G249800, Brast02G261400, Brast04G055500, Brast05G180800, Brast03G269800, Brast01G365600, Brast02G282300, Brast01G034800, Brast01G351300, Brast03G011900, Brast04G181700, Brast09G220800, Brast01G292100, Brast04G042000, Brast04G038100, Brast09G012900, Brast01G246800,
Brast10G181700, Brast09G214100, Brast01G414100, Brast08G060700, Brast01G034900, Brast01G242000, Brast05G063600, Brast07G163300, Brast03G244600, Brast06G174900, Brast06G090400, Brast04G244200, Brast03G164900, Brast01G364400, Brast10G195800, Brast01G076000, Brast04G001900, Brast04G287100, Brast07G234000, Brast02G377700, Brast04G178100, Brast04G032900, Brast02G092700, Brast06G197000, Brast03G009100,
Brast05G056400, Brast09G111700, Brast08G036100, Brast04G276700, Brast08G107900, Brast04G079200, Brast01G153300, Brast01G396900, Brast06G230200, Brast01G379900, Brast09G003100, Brast04G211400, Brast06G026200, Brast04G123000, Brast01G033400, Brast03G203000, Brast02G141600, Brast04G260800, Brast04G123100, Brast08G089100, Brast01G362900, Brast07G228900, Brast08G091900, Brast02G179000, Brast05G225300,
Brast08G137000, Brast03G255500, Brast07G083800, Brast03G301600, Brast10G142700, Brast01G098800, Brast04G080000, Brast10G137400, Brast02G148600, Brast10G022000, Brast01G122800, Brast07G173000, Brast05G093500, Brast02G054900, Brast02G392600, Brast01G311100, Brast06G171100, Brast06G081000, Brast03G183800, Brast09G268700, Brast06G021100, Brast08G024100, Brast10G073300, Brast03G222000, Brast05G226300,
Brast05G021600, Brast02G253400, Brast05G267300, Brast09G063400, Brast05G248200, Brast05G006200, Brast01G388400, Brast01G148700, Brast02G391900, Brast03G015100, Brast01G322900, Brast08G216700, Brast09G097000, Brast06G158400, Brast01G241500, Brast02G155300, Brast06G198900, Brast06G218900, Brast03G097600, Brast06G117900, Brast03G066900, Brast09G124600, Brast01G339400, Brast06G191800, Brast06G237700,
Brast06G033600, Brast05G272900, Brast09G208600, Brast04G005000, Brast06G201600, Brast07G142000, Brast08G211400, Brast10G180900, Brast05G149300, Brast06G022300, Brast09G263400, Brast03G256400, Brast07G042800, Brast05G100900, Brast05G232900, Brast05G088600, Brast05G096500, Brast01G239900, Brast09G055500, Brast08G192300, Brast04G339700, Brast09G224600, Brast08G225100, Brast02G374000, Brast06G149100,
Brast06G224100, Brast02G302700, Brast10G183100, Brast01G224500, Brast05G072500, Brast06G191500, Brast05G249800, Brast04G014200, Brast02G244400

Regulon: Brast05G188700 targets
